One subsystem of EMBL GEMs Henriciella aquimarina LMG 24711, a genome-scale metabolic model of Henriciella aquimarina LMG 24711: 3 reactions and 7 genes.
The model file names no subsystems; reactions are grouped by the subsystem or pathway that their identifiers have in BiGG, VMH, KEGG or MetaCyc, so a group may be only a fragment of its pathway.

1. Acyl-CoA dehydrogenase (butanoyl-CoA), EC 1.3.99.2
   Crotonoyl-CoA + H+ + NADH → Butanoyl-CoA + NAD+  (cytosol)
   Genes: WP_084395948.1 or WP_084396688.1 or WP_084396876.1

2. Acyl-CoA dehydrogenase (hexanoyl-CoA), EC 1.3.1.44
   H+ + Trans-Hex-2-enoyl-CoA + NADH → Hexanoyl-CoA (n-C6:0CoA) + NAD+  (cytosol)
   Genes: WP_084395948.1 or WP_084396688.1 or WP_084396876.1 or WP_084397930.1

3. Fatty acid  CoA ligase  tetradecanoate
   ATP + CoA + Tetradecanoate (n-C14:0) → AMP + Diphosphate + Tetradecanoyl-CoA (n-C14:0CoA)  (cytosol)
   Genes: WP_084397168.1 or WP_084399854.1 or WP_084400048.1

Subsystem: Fatty Acid Degradation